Organism: Ananas comosus
Source: MapMan bin assignment (PLAZA 5.0)

Component (1):
- LOC109720471 (mitochondrial import inner membrane translocase subunit TIM22-4)

Component Tim8 (2):
- LOC109710123 (mitochondrial import inner membrane translocase subunit TIM8)
- Aco000595

Component Tim9 (1):
LOC109719517

Component Tim10 (2):
- Aco000488
- Aco014132

Component Tim13 (1):
- LOC109708327 (mitochondrial import inner membrane translocase subunit Tim13)

MapMan bin: Protein translocation > mitochondrion > inner mitochondrion membrane TIM22 insertion system
Identifier: 23.2.4
Parent bin: Protein translocation > mitochondrion
Child terms with annotated genes: Protein translocation > mitochondrion > inner mitochondrion membrane TIM22 insertion system > component Tim22 (1); Protein translocation > mitochondrion > inner mitochondrion membrane TIM22 insertion system > component Tim8 (2); Protein translocation > mitochondrion > inner mitochondrion membrane TIM22 insertion system > component Tim9 (1); Protein translocation > mitochondrion > inner mitochondrion membrane TIM22 insertion system > component Tim10 (2); Protein translocation > mitochondrion > inner mitochondrion membrane TIM22 insertion system > component Tim13 (1)
